Isopentenyl diphosphate biosynthesis via mevalonate pathway in Fusarium oxysporum f. sp. raphani 54005

Class: Isoprenoid biosynthesis. Proteins placed by automatic annotation (unreviewed entries).

Sub-pathway: isopentenyl diphosphate from (R)-mevalonate
Step 1 of 3: mevalonate kinase (EC 2.7.1.36). Genes: FOQG_02190 (X0D0X9)
  (R)-mevalonate + ATP = (R)-5-phosphomevalonate + ADP + H(+) [RHEA:17065]
Step 2 of 3: phosphomevalonate kinase (EC 2.7.4.2). Genes: FOQG_05578 (X0CNK7)
  (R)-5-phosphomevalonate + ATP = (R)-5-diphosphomevalonate + ADP [RHEA:16341]
Step 3 of 3: diphosphomevalonate decarboxylase (EC 4.1.1.33). Genes: FOQG_08109 (X0CDC0)
  (R)-5-diphosphomevalonate + ATP = isopentenyl diphosphate + ADP + CO2 + phosphate [RHEA:23732]

Not placed at a step:
Other members. Genes: FOQG_18348 (X0B461), FOQG_14082 (X0BH99)
